DTDP-L-rhamnose biosynthesis in Demequina lutea

Class: Carbohydrate biosynthesis. Proteins placed by automatic annotation (unreviewed entries).

Other members. Genes: BKA03_000140 (A0A7Z0CG54)
